One subsystem of Path2Models BMID000000142533, a genome-scale metabolic model of Gloeocapsa sp. PCC 7428: 3 reactions and 4 genes.
The model assigns no subsystems; reactions are grouped by the KEGG pathway of their KEGG reaction, so a group may be only a fragment of its pathway. Arrows are two-way because the pipeline did not curate directions.

reaction | equation | compartment | EC | gene rule | PMID
4-fluoromuconolactone lactonohydrolase | H2O + 4-Fluoromuconolactone <=> 2 H(+) + maleylacetate + fluoride | intracellular | 3.1.1.45 | Glo7428_0080 or Glo7428_0443 | -
5-fluoromuconolactone lactonohydrolase | H2O + 5-Fluoromuconolactone <=> 2 H(+) + maleylacetate + fluoride | intracellular | 3.1.1.45 | Glo7428_0080 or Glo7428_0443 | -
3,5-dibromo-4-hydroxybenzamide hydro-lyase (nitrile-forming) | H2O + 3,5-dibromo-4-oxidobenzonitrile(1-) <=> 3,5-Dibromo-4-hydroxybenzamide | intracellular | 4.2.1.84 | Glo7428_4954 or Glo7428_4955 | -

Genes: Glo7428_0080, Glo7428_0443, Glo7428_4954, Glo7428_4955

Subsystem: Fluorobenzoate degradation